2-methylcitrate cycle II in Penicillium roqueforti
Subsystem of Proqueforti (Penicillium-GEMs), a genome-scale metabolic model of Penicillium roqueforti. It holds 3 reactions and 3 genes.
The model file names no subsystems; reactions are grouped by the subsystem or pathway that their identifiers have in BiGG, VMH, KEGG or MetaCyc, so a group may be only a fragment of its pathway.

reaction | equation | compartment | EC | gene rule | PMID
4.2.1.99-RXN: no name ENZRXN0-1505 | H2O + cis-2-methylaconitate => (2R,3S)-2-methylisocitrate | CCO-CYTOSOL | - | LCP9604111_4436 [PROQFM164_S01g001164] | -
METHYLISOCITRATE-LYASE-RXN: no name ENZRXN-14532 | (2R,3S)-2-methylisocitrate => succinate + pyruvate | CCO-CYTOSOL | - | LCP9604111_4436 [PROQFM164_S01g001164] | -
2-METHYLCITRATE-SYNTHASE-RXN: no name ENZRXN-383 | oxaloacetate + propanoyl-CoA + H2O => (2S,3S)-2-methylcitrate + CoA + H+ | CCO-CYTOSOL | - | cit1 [PROQFM164_S04g000511] or mcsA [PROQFM164_S06g000306] | -